Pathway: Phosphotransferase system (PTS) - Yersinia canariae
KEGG pathway yca02060
Organism: Yersinia canariae (Prokaryotes > Bacteria > Enterobacteria > Yersinia)
The steps and any description are KEGG's general ones. This genome's genes are matched to them by orthology.
Only part of this genome's gene assignments is listed here.
Class: Environmental Information Processing > Membrane transport

Interactions and regulation (reference wiring, genes placed by orthology):
  ptsI activates ptsH by phosphorylation.
  ptsH activates the complex of F0T03_06430 [crr] + ptsG, F0T03_15525 [nagE], the complex of F0T03_10950 [malX] + F0T03_06430 [crr], F0T03_03375 [scrA], bglF, the complex of ascF + F0T03_06430 [crr], the complex of treB + F0T03_06430 [crr], F0T03_06430 [crr], the complex of chbC/F0T03_07420 [celB] + F0T03_05355 [celA]/F0T03_07425 [celA] + chbA/F0T03_07410 [celC], manX, F0T03_04665 [sorM], the complex of agaV + F0T03_12260 [agaE] + F0T03_12265 [agaF], F0T03_12265 [agaF] and the complex of srlB + srlA by phosphorylation.
  The complex of F0T03_06430 [crr] + ptsG is linked to D-Glucose 6-phosphate (relation type not given).
  manX is linked to D-Mannose 6-phosphate (relation type not given).
  F0T03_15525 [nagE] is linked to N-Acetyl-D-glucosamine 6-phosphate (relation type not given).
  The complex of F0T03_10950 [malX] + F0T03_06430 [crr] is linked to Maltose 6'-phosphate/D-Glucose 6-phosphate (relation type not given).
  F0T03_04665 [sorM] is linked to Sorbose 1-phosphate (relation type not given).
  bglF is linked to Arbutin 6-phosphate/Salicin 6-phosphate (relation type not given).
  F0T03_03375 [scrA] is linked to Sucrose 6-phosphate (relation type not given).
  The complex of ascF + F0T03_06430 [crr] is linked to Arbutin 6-phosphate/Salicin 6-phosphate/6-Phospho-beta-D-glucosyl-(1,4)-D-glucose (relation type not given).
  F0T03_12265 [agaF] is linked to D-Galactosamine 6-phosphate (relation type not given).
  The complex of agaV + F0T03_12260 [agaE] + F0T03_12265 [agaF] is linked to N-Acetyl-D-galactosamine 6-phosphate (relation type not given).
  F0T03_06430 [crr] is linked to N-Acetylmuramic acid 6-phosphate (relation type not given).
  The complex of treB + F0T03_06430 [crr] is linked to alpha,alpha'-Trehalose 6-phosphate (relation type not given).
  The complex of srlB + srlA is linked to Sorbitol 6-phosphate (relation type not given).
  The complex of chbC/F0T03_07420 [celB] + F0T03_05355 [celA]/F0T03_07425 [celA] + chbA/F0T03_07410 [celC] is linked to N,N'-Diacetylchitobiose 6'-phosphate/6-Phospho-beta-D-glucosyl-(1,4)-D-glucose (relation type not given).
  ptsH activates fruA by phosphorylation.
  D-Glucose is linked to the complex of F0T03_06430 [crr] + ptsG (relation type not given).
  D-Mannose is linked to manX (relation type not given).
  fruK is linked to beta-D-Fructose 1,6-bisphosphate (relation type not given).
  N-Acetyl-D-glucosamine is linked to F0T03_15525 [nagE] (relation type not given).
  Maltose/D-Glucose is linked to the complex of F0T03_10950 [malX] + F0T03_06430 [crr] (relation type not given).
  Sorbose is linked to F0T03_04665 [sorM] (relation type not given).
  ptsP activates npr by phosphorylation.
  npr activates ptsN by phosphorylation.
  Sucrose is linked to F0T03_03375 [scrA] (relation type not given).
  Arbutin/Salicin is linked to bglF (relation type not given).
  Arbutin/Salicin/Cellobiose is linked to the complex of ascF + F0T03_06430 [crr] (relation type not given).
  N-Acetyl-D-galactosamine is linked to the complex of agaV + F0T03_12260 [agaE] + F0T03_12265 [agaF] (relation type not given).
  D-Galactosamine is linked to F0T03_12265 [agaF] (relation type not given).
  Nitrogen is linked to ptsN (relation type not given).
  alpha,alpha-Trehalose is linked to the complex of treB + F0T03_06430 [crr] (relation type not given).
  N-Acetylmuramate is linked to F0T03_06430 [crr] (relation type not given).
  D-Sorbitol is linked to the complex of srlB + srlA (relation type not given).
  Cellobiose/Chitobiose is linked to the complex of chbC/F0T03_07420 [celB] + F0T03_05355 [celA]/F0T03_07425 [celA] + chbA/F0T03_07410 [celC] (relation type not given).

Genes:
  fruK (F0T03_08130): 1-phosphofructokinase [K00882; EC 2.7.1.56]
  F0T03_12265: PTS sugar transporter subunit IIA [K02744; EC 2.7.1.-]
  agaV (F0T03_12250): N-acetylgalactosamine PTS system EIIB component [K02745; EC 2.7.1.-]
  F0T03_12260: PTS mannose/fructose/sorbose transporter family subunit IID [K02747]
  F0T03_16580: PTS alpha-glucoside transporter subunit IIBC [K02750; EC 2.7.1.208, 2.7.1.-]
  ascF (F0T03_07060): PTS cellobiose/arbutin/salicin transporter subunit IIBC [K02753; EC 2.7.1.-]
  bglF (F0T03_06960): PTS beta-glucoside transporter subunit IIABC [K02757; EC 2.7.1.-]
  chbA (F0T03_05370): PTS N,N'-diacetylchitobiose transporter subunit IIA [K02759; EC 2.7.1.196, 2.7.1.205]
  F0T03_07410: PTS lactose/cellobiose transporter subunit IIA [K02759; EC 2.7.1.196, 2.7.1.205]
  F0T03_05355: PTS sugar transporter subunit IIB [K02760; EC 2.7.1.196, 2.7.1.205]
  F0T03_07425: PTS sugar transporter subunit IIB [K02760; EC 2.7.1.196, 2.7.1.205]
  chbC (F0T03_05360): PTS N,N'-diacetylchitobiose transporter subunit IIC [K02761]
  F0T03_07420: PTS sugar transporter subunit IIC [K02761]
  fruA (F0T03_08135): fructose PTS system EIIBC or EIIC component [K02770; EC 2.7.1.202]
  F0T03_06430: PTS glucose transporter subunit IIA [K02777; EC 2.7.1.-]
  ptsG (F0T03_09065): PTS glucose transporter subunit IIBC [K02779; EC 2.7.1.199]
  srlB (F0T03_05940): glucitol/sorbitol PTS system EIIA component [K02781; EC 2.7.1.198]
  srlA (F0T03_05950): glucitol/sorbitol PTS system EIIC component [K02783]
  ptsH (F0T03_06440): phosphocarrier protein HPr [K02784]
  F0T03_10950: PTS maltose transporter subunit IICB [K02791; EC 2.7.1.199, 2.7.1.208]
  manX (F0T03_09525): mannose PTS system EIIAB component [K02794; EC 2.7.1.191]
  F0T03_15525: PTS N-acetyl glucosamine transporter subunit IIABC [K02804; EC 2.7.1.193]
  ptsN (F0T03_19425): nitrogen PTS system EIIA component [K02806; EC 2.7.1.-]
  F0T03_03375: PTS sucrose transporter subunit IIBC [K02810; EC 2.7.1.211]
  F0T03_04665: PTS system mannose/fructose/sorbose family transporter subunit IID [K02815]
  treB (F0T03_19485): PTS trehalose transporter subunit IIBC [K02819; EC 2.7.1.201]
  ptsI (F0T03_06435): phosphoenolpyruvate-protein phosphotransferase (PTS system enzyme I) [K08483; EC 2.7.3.9]
  ptsP (F0T03_17220): phosphotransferase system, enzyme I, PtsP [K08484; EC 2.7.3.9]
  npr (F0T03_19435): phosphocarrier protein NPr [K08485]
